Organism: Pseudidiomarina woesei. Proteins placed by automatic annotation (unreviewed entries).

Sub-pathway: chorismate from D-erythrose 4-phosphate and phosphoenolpyruvate
Step 2 of 7: 3-dehydroquinate synthase (EC 4.2.3.4). Genes: aroB (Ga0061064_1413, A0A0K6H5E7)
  7-phospho-2-dehydro-3-deoxy-D-arabino-heptonate = 3-dehydroquinate + phosphate [RHEA:21968]
Step 3 of 7: 3-dehydroquinate dehydratase (EC 4.2.1.10). Genes: aroQ (Ga0061064_1188, A0A0K6H3H1)
  3-dehydroquinate = 3-dehydroshikimate + H2O [RHEA:21096]
Step 4 of 7: shikimate dehydrogenase (NADP(+)) (EC 1.1.1.25). Genes: aroE (Ga0061064_1812, A0A0K6H9F1)
  shikimate + NADP(+) = 3-dehydroshikimate + NADPH + H(+) [RHEA:17737]
Step 5 of 7: shikimate kinase (EC 2.7.1.71). Genes: aroK (Ga0061064_1412, A0A0K6H556)
  shikimate + ATP = 3-phosphoshikimate + ADP + H(+) [RHEA:13121]
Step 6 of 7: 3-phosphoshikimate 1-carboxyvinyltransferase (EC 2.5.1.19). Genes: aroA (Ga0061064_0116, A0A0K6GV07)
  3-phosphoshikimate + phosphoenolpyruvate = 5-O-(1-carboxyvinyl)-3-phosphoshikimate + phosphate [RHEA:21256]
Step 7 of 7: chorismate synthase (EC 4.2.3.5). Genes: aroC (Ga0061064_0405, A0A0K6GWU7)
  5-O-(1-carboxyvinyl)-3-phosphoshikimate = chorismate + phosphate [RHEA:21020]

Pathway: chorismate biosynthesis (metabolic intermediate biosynthesis) in Pseudidiomarina woesei.
